Folate biosynthesis in Anatilimnocola aggregata ETA A8

Genome GCF_007747655.1 (Planctomycetota); 6 of 9 orthologous groups present.

- FolE, GTP cyclohydrolase I (COG0302; EC 3.5.4.16): ETAA8_RS27100 (WP_145096119.1, 223 aa)
- NIF3, GTP cyclohydrolase II (COG0327; EC 3.5.4.16): ETAA8_RS13370 (WP_202921812.1, 267 aa)
- FolK, 7,8-dihydro-6-hydroxymethylpterin-pyrophosphokinase (COG0801; EC 2.7.6.3): ETAA8_RS23595 (WP_145094236.1, 307 aa)
- FolP, Dihydropteroate synthase (COG0294; EC 2.5.1.15): ETAA8_RS23535 (WP_202921229.1, 300 aa), ETAA8_RS26735 (WP_145095919.1, 479 aa)
- FolC, Folylpolyglutamate synthase/Dihydrofolate synthase (COG0285; EC 6.3.2.12;EC 6.3.2.17): ETAA8_RS02585 (WP_145084449.1, 464 aa)
- FolA, Dihydrofolate reductase (COG0262; EC 1.5.1.3): ETAA8_RS04410 (WP_145085450.1, 171 aa), ETAA8_RS22345 (WP_145093551.1, 171 aa), ETAA8_RS32510 (WP_238397842.1, 181 aa)
Not found in this genome: FolE2 (COG1469), PhoA (COG1785), FolB (COG1539)
